EMBL GEMs Solitalea canadensis DSM 3403: Aromatic Compounds Degradation, B Ketoadipate pathway
Organism: Solitalea canadensis DSM 3403
5 reactions and 1 gene.
The model file names no subsystems; reactions are grouped by the subsystem or pathway that their identifiers have in BiGG, VMH, KEGG or MetaCyc, so a group may be only a fragment of its pathway.

1. Protocatechuate 3 4 dioxygenase (PCADYOX), EC 1.13.11.3
   O2 + 3,4-Dihydroxybenzoate -> 2 H+ + Cis,cis-Butadiene-1,2,4-tricarboxylate  (cytosol)

2. MUCCY kt (MUCCY_kt), EC 5.5.1.2
   H+ + Cis,cis-Butadiene-1,2,4-tricarboxylate -> 4-Carboxymuconolactone  (cytosol)

3. 4CMLCL kt (4CMLCL_kt), EC 4.1.1.44
   H+ + 4-Carboxymuconolactone -> CO2 + 5-Oxo-4,5-dihydrofuran-2-acetate  (cytosol)

4. 3-oxoadipate enol-lactone hydrolase (OXOAEL), EC 3.1.1.24
   H2O + 5-Oxo-4,5-dihydrofuran-2-acetate -> H+ + 3-Oxoadipate  (cytosol)
   Genes: WP_014681813.1

5. 3-oxoadipate CoA-transferase (3OADPCOAT), EC 2.8.3.6
   Succinyl-CoA + 3-Oxoadipate -> 3-Oxoadipyl-CoA + Succinate  (cytosol)